# Carbohydrate metabolism > starch metabolism > biosynthesis > starch synthase activities > starch synthase (SSI)

Organism: Schrenkiella parvula
Source: MapMan bin assignment (PLAZA 5.0)

Genes assigned to this bin (1):
- Sp2g23050

Identifier: 3.2.2.4.1
Parent bin: Carbohydrate metabolism > starch metabolism > biosynthesis > starch synthase activities
